MapMan bin: Protein translocation > mitochondrion > outer mitochondrion membrane TOM translocation system > receptor component OM64
Species: Manihot esculenta
Database: MapMan bin assignment (MapMan store resource 540)
Identifier: 23.2.1.4
Parent bin: Protein translocation > mitochondrion > outer mitochondrion membrane TOM translocation system

Genes assigned to this bin (1):
- LOC110619445 (outer envelope protein 64, mitochondrial)
